Butanoate metabolism in Microvirga massiliensis JC119
Subsystem of AGORA2 Microvirga massiliensis JC119, a genome-scale metabolic model of Microvirga massiliensis JC119, version 2.01. It holds 10 reactions and 24 genes.
Reactions are grouped by the subsystem they have in other AGORA2 strains.

1. acyl-CoA dehydrogenase (hexanoyl-CoA), EC 1.3.8.1
   H+ + trans-Hex-2-enoyl-CoA + NADH ⇌ Hexanoyl-CoA (n-C6:0CoA) + NAD+  (cytoplasm)
   Genes: BN1233_RS18435

2. (R)-3-Hydroxybutanoate:NAD+ oxidoreductase, EC 1.1.1.30
   (R)-3-hydroxybutyrate + NAD+ ⇌ Acetoacetate + H+ + NADH  (cytoplasm)
   Genes: BN1233_RS23065 or BN1233_RS22515 or BN1233_RS14510 or BN1233_RS37060 or BN1233_RS24265 or BN1233_RS41405 or BN1233_RS05860

3. Hydroxymethylglutaryl-CoA lyase, EC 4.1.3.4
   Hydroxymethylglutaryl-CoA → Acetoacetate + Acetyl-CoA  (cytoplasm)
   Genes: BN1233_RS05870 or BN1233_RS29730 or BN1233_RS28435

4. malate decarboxylating oxidoreductase (decarboxylating), EC 1.1.1.83
   D-Malate + NAD+ → CO2 + NADH + Pyruvate  (cytoplasm)
   Genes: (BN1233_RS12450 or BN1233_RS14730) and (BN1233_RS12450 or BN1233_RS14730)

5. acetoacetyl-CoA reductase reversible
   Acetoacetyl-CoA + H+ + NADPH → (S)-3-hydroxybutanoyl-CoA(4-) + NADP+  (cytoplasm)
   Genes: BN1233_RS32145

6. (S)-3-Hydroxybutanoyl-coa[c] 3-epimerase, EC 5.1.2.3
   (S)-3-hydroxybutanoyl-CoA(4-) ⇌ (R)-3-hydroxybutanoyl-CoA(4-)  (cytoplasm)
   Genes: BN1233_RS23985 or BN1233_RS21270

7. succinate-semialdehyde dehydrogenase (NAD), reversible, EC 1.2.1.16, 1.2.1.24
   H2O + NAD+ + Succinic semialdehyde ⇌ 2 H+ + NADH + Succinate  (cytoplasm)
   Genes: BN1233_RS02380

8. succinate-semialdehyde dehydrogenase (NADP), reversible, EC 1.2.1.16
   H2O + NADP+ + Succinic semialdehyde ⇌ 2 H+ + NADPH + Succinate  (cytoplasm)
   Genes: BN1233_RS02380

9. acyl-CoA dehydrogenase (butanoyl-CoA), EC 1.3.8.1
   crotonoyl-CoA(4-) + H+ + NADH ⇌ Butanoyl-CoA + NAD+  (cytoplasm)
   Genes: BN1233_RS18435 or BN1233_RS03745 or BN1233_RS29705 or BN1233_RS38560 or BN1233_RS15000 or BN1233_RS15095 or BN1233_RS22340

10. acyl-CoA dehydrogenase (butanoyl-CoA)
   Butanoyl-CoA + FAD → crotonoyl-CoA(4-) + FADH2  (cytoplasm)
   Genes: BN1233_RS19845